One subsystem of AGORA2 Dorea longicatena ERR1022309, a genome-scale metabolic model of Dorea longicatena ERR1022309, version 2.01: 21 reactions and 15 genes.

1. 1,4-beta-D-Glucan glucohydrolase, EC 3.2.1.21
   cellobiose + Water => 2 D-glucose  (cytosol)
   Genes: ERR1022309.contigs.RAST.CDS.1846 or ERR1022309.contigs.RAST.CDS.1777 or ERR1022309.contigs.RAST.CDS.2134 or ERR1022309.contigs.RAST.CDS.2578
   MetaNetX MNXR6106

2. beta-glucosidase (methyl-alpha-D-glucoside), EC 3.2.1.21
   Water + alpha-Methyl-D-glucoside <=> D-glucose + methanol  (cytosol)
   Genes: ERR1022309.contigs.RAST.CDS.2134 or ERR1022309.contigs.RAST.CDS.2578 or ERR1022309.contigs.RAST.CDS.1846 or ERR1022309.contigs.RAST.CDS.1777
   MetaNetX MNXR94312

3. beta-glucosidase, EC 3.2.1.21
   Water + beta-Methylglucoside <=> D-glucose + methanol  (cytosol)
   Genes: ERR1022309.contigs.RAST.CDS.2578 or ERR1022309.contigs.RAST.CDS.2134 or ERR1022309.contigs.RAST.CDS.1777 or ERR1022309.contigs.RAST.CDS.1846
   MetaNetX MNXR94313

4. Maltose phosphorylase, EC 2.4.1.8
   Maltose + hydrogenphosphate <=> beta D-Glucose 1-phosphate + D-glucose  (cytosol)
   Genes: ERR1022309.contigs.RAST.CDS.347 and ERR1022309.contigs.RAST.CDS.347
   MetaNetX MNXR93724

5. alpha,alpha-Trehalose:orthophosphate beta-D-glucosyltransferase, EC 2.4.1.64
   hydrogenphosphate + Trehalose <=> beta D-Glucose 1-phosphate + D-glucose  (cytosol)
   Genes: ERR1022309.contigs.RAST.CDS.347 and ERR1022309.contigs.RAST.CDS.347
   MetaNetX MNXR93767

6. Maltodextrin glucosidase (dextrin), EC 3.2.1.20
   Dextrin + 5 Water => 6 D-glucose  (cytosol)
   Genes: ERR1022309.contigs.RAST.CDS.1719
   MetaNetX MNXR94314

7. beta-fructofuranosidase, EC 3.2.1.26
   Water + Sucrose 6-phosphate => D-Fructose + D-Glucose 6-phosphate  (cytosol)
   Genes: ERR1022309.contigs.RAST.CDS.2575 or ERR1022309.contigs.RAST.CDS.320 or ERR1022309.contigs.RAST.CDS.428 or ERR1022309.contigs.RAST.CDS.913
   MetaNetX MNXR82862

8. glycogen synthase (ADPGlc), EC 2.4.1.21
   ADP alpha-D-glucoside(2-) => ADP + Glycogen + proton  (cytosol)
   Genes: ERR1022309.contigs.RAST.CDS.2820
   MetaNetX MNXR80378

9. glycogen phosphorylase
   Glycogen + hydrogenphosphate => D-Glucose 1-phosphate  (cytosol)
   Genes: ERR1022309.contigs.RAST.CDS.1972 or ERR1022309.contigs.RAST.CDS.2219
   MetaNetX MNXR93939

10. Isomaltose 6-alpha-D-glucanohydrolase, EC 3.2.1.10
   Water + Isomaltose, Brachiose => 2 D-glucose  (cytosol)
   Genes: ERR1022309.contigs.RAST.CDS.1719
   MetaNetX MNXR93734

11. maltose-6-phosphate hydrolase, EC 3.2.1.122
   Water + Maltose 6-phosphate => D-Glucose 6-phosphate + D-glucose  (cytosol)
   MetaNetX MNXR93691

12. Amylomaltase (maltotriose), EC 2.4.1.25
   Maltose + maltotriose => D-glucose + Maltotetraose  (cytosol)
   Genes: ERR1022309.contigs.RAST.CDS.2665 or ERR1022309.contigs.RAST.CDS.1329
   MetaNetX MNXR94163

13. Amylomaltase (maltotetraose), EC 2.4.1.25
   Maltose + Maltotetraose => D-glucose + maltopentaose  (cytosol)
   Genes: ERR1022309.contigs.RAST.CDS.2665 or ERR1022309.contigs.RAST.CDS.1329
   MetaNetX MNXR94164

14. Amylomaltase (maltopentaose), EC 2.4.1.25
   Maltose + maltopentaose => D-glucose + Maltohexaose  (cytosol)
   Genes: ERR1022309.contigs.RAST.CDS.1329 or ERR1022309.contigs.RAST.CDS.2665
   MetaNetX MNXR94165

15. Amylomaltase (maltohexaose), EC 2.4.1.25
   Maltose + Maltohexaose => D-glucose + maltoheptaose  (cytosol)
   Genes: ERR1022309.contigs.RAST.CDS.1329 or ERR1022309.contigs.RAST.CDS.2665
   MetaNetX MNXR94166

16. Maltodextrin glucosidase (maltoheptaose), EC 3.2.1.1
   Water + maltoheptaose => D-glucose + Maltohexaose  (cytosol)
   Genes: ERR1022309.contigs.RAST.CDS.1719
   MetaNetX MNXR94230

17. Maltodextrin glucosidase (maltohexaose), EC 3.2.1.1
   Water + Maltohexaose => D-glucose + maltopentaose  (cytosol)
   Genes: ERR1022309.contigs.RAST.CDS.1719
   MetaNetX MNXR94229

18. Maltodextrin glucosidase (maltopentaose), EC 3.2.1.1
   Water + maltopentaose => D-glucose + Maltotetraose  (cytosol)
   Genes: ERR1022309.contigs.RAST.CDS.1719
   MetaNetX MNXR93798

19. Maltodextrin glucosidase (maltotetraose), EC 3.2.1.1
   Water + Maltotetraose => D-glucose + maltotriose  (cytosol)
   Genes: ERR1022309.contigs.RAST.CDS.1719
   MetaNetX MNXR94228

20. Maltodextrin Glucosidase (Maltotriose), EC 3.2.1.20
   Water + maltotriose => D-glucose + Maltose  (cytosol)
   Genes: ERR1022309.contigs.RAST.CDS.1719
   MetaNetX MNXR101619

21. Alpha-Glucosidase, EC 3.2.1.20
   Water + Maltose => 2 D-glucose  (cytosol)
   Genes: ERR1022309.contigs.RAST.CDS.1719
   KEGG R00028; MetaNetX MNXR101350

Subsystem: Starch and sucrose metabolism